MapMan bin: Protein homeostasis > ubiquitin-proteasome system > ubiquitin-fold protein deconjugation > ubiquitin deconjugation > OTU deubiquitinase activities
Species: Lupinus albus
Database: MapMan bin assignment (PLAZA 5.0)
Identifier: 19.2.3.1.2
Parent bin: Protein homeostasis > ubiquitin-proteasome system > ubiquitin-fold protein deconjugation > ubiquitin deconjugation
Child terms with annotated genes: Protein homeostasis > ubiquitin-proteasome system > ubiquitin-fold protein deconjugation > ubiquitin deconjugation > OTU deubiquitinase activities > deubiquitinase (OTU1) (2); Protein homeostasis > ubiquitin-proteasome system > ubiquitin-fold protein deconjugation > ubiquitin deconjugation > OTU deubiquitinase activities > deubiquitinase (OTU2) (2); Protein homeostasis > ubiquitin-proteasome system > ubiquitin-fold protein deconjugation > ubiquitin deconjugation > OTU deubiquitinase activities > deubiquitinase (OTU3-4) (4); Protein homeostasis > ubiquitin-proteasome system > ubiquitin-fold protein deconjugation > ubiquitin deconjugation > OTU deubiquitinase activities > deubiquitinase (OTU5) (1); Protein homeostasis > ubiquitin-proteasome system > ubiquitin-fold protein deconjugation > ubiquitin deconjugation > OTU deubiquitinase activities > deubiquitinase (OTU6-12) (9)

Protein homeostasis > ubiquitin-proteasome system > ubiquitin-fold protein deconjugation > ubiquitin deconjugation > OTU deubiquitinase activities > deubiquitinase (OTU1) (2):
- Lalb_Chr18g0060061
- Lalb_Chr15g0090151

Protein homeostasis > ubiquitin-proteasome system > ubiquitin-fold protein deconjugation > ubiquitin deconjugation > OTU deubiquitinase activities > deubiquitinase (OTU2) (2):
Lalb_Chr10g0106971, Lalb_Chr17g0348481

Protein homeostasis > ubiquitin-proteasome system > ubiquitin-fold protein deconjugation > ubiquitin deconjugation > OTU deubiquitinase activities > deubiquitinase (OTU3-4) (4):
- Lalb_Chr13g0291291
- Lalb_Chr23g0277991
- Lalb_Chr21g0315801
- Lalb_Chr19g0129291

Protein homeostasis > ubiquitin-proteasome system > ubiquitin-fold protein deconjugation > ubiquitin deconjugation > OTU deubiquitinase activities > deubiquitinase (OTU5) (1):
Lalb_Chr04g0259741

Protein homeostasis > ubiquitin-proteasome system > ubiquitin-fold protein deconjugation > ubiquitin deconjugation > OTU deubiquitinase activities > deubiquitinase (OTU6-12) (9):
Lalb_Chr01g0004921 Lalb_Chr02g0152181 Lalb_Chr02g0156041 Lalb_Chr14g0362691 Lalb_Chr16g0388721 Lalb_Chr20g0112651 Lalb_Chr21g0313781 Lalb_Chr24g0403001 Lalb_Chr25g0289031
